A KEGG organism pathway
Organism: Streptomyces moderatus (Prokaryotes > Bacteria > Actinomycetota > Streptomyces)
Projected from a reference pathway through KEGG orthologs, so not all of it need apply to this organism.
Only part of this genome's gene assignments is listed here.

[Genes]
  ligA (POD33_20790): DNA ligase (NAD+) [K01972; EC 6.5.1.2]
  ligA (POD33_23750): DNA ligase (NAD+) [K01972; EC 6.5.1.2]
  polA (POD33_01600): DNA polymerase I [K02335; EC 2.7.7.7]
  uvrB (POD33_01305): excinuclease ABC subunit B [K03702]
  uvrC (POD33_01195): excinuclease ABC subunit C [K03703]
  mfd (POD33_15060): transcription-repair coupling factor (superfamily II helicase) [K03723; EC 5.6.2.4]

The pathway described above: Nucleotide excision repair - Streptomyces moderatus
KEGG pathway smod03420
Class: Genetic Information Processing > Replication and repair
